Acetyl-CoA biosynthesis in Oceanobacillus oncorhynchi

Class: Metabolic intermediate biosynthesis. Proteins placed by automatic annotation (unreviewed entries).

Sub-pathway: acetyl-CoA from acetate
Step 1 of 2: acetate kinase (EC 2.7.2.1). Genes: ackA (BN997_04451, A0A0A1MYQ4)
  acetate + ATP = acetyl phosphate + ADP [RHEA:11352]
